Glycolate biosynthesis in Billgrantia montanilacus

Class: Organic acid metabolism. Proteins placed by automatic annotation (unreviewed entries).

Sub-pathway: glycolate from 2-phosphoglycolate
Step 1 of 1: phosphoglycolate phosphatase (EC 3.1.3.18). Genes: DU505_02515 (A0A368U470)
  2-phosphoglycolate + H2O = glycolate + phosphate [RHEA:14369]
